MapMan bin: Vesicle trafficking > endocytic trafficking > Retromer-mediated protein recycling > Retromer complex > component VPS35
Species: Musa acuminata
Database: MapMan bin assignment (PLAZA 5.0)
Identifier: 22.4.2.1.1
Parent bin: Vesicle trafficking > endocytic trafficking > Retromer-mediated protein recycling > Retromer complex

Genes assigned to this bin (2):
- Ma04_g18070
- Ma09_g10730
